Organism: Caballeronia insecticola. Proteins placed by automatic annotation (unreviewed entries).

Member: apolipoprotein N-acyltransferase (EC 2.3.1.269). Genes: lnt (BRPE64_ACDS04190, R4WF42)
  N-terminal S-1,2-diacyl-sn-glyceryl-L-cysteinyl-[lipoprotein] + a glycerophospholipid = N-acyl-S-1,2-diacyl-sn-glyceryl-L-cysteinyl-[lipoprotein] + a 2-acyl-sn-glycero-3-phospholipid + H(+) [RHEA:48228]

Pathway: lipoprotein biosynthesis (N-acyl transfer) (protein modification) in Caballeronia insecticola.
